ITGB2
Organism: Pan troglodytes

Ligands in cell-cell communication lists:
- C3: listed by ConnectomeDB2025; inferred from the human pair; PMID 4062888
- CCN1 (CCN family member 1): listed by ConnectomeDB2025; inferred from the human pair; PMID 12036876, 12736251
- CCN2: listed by ConnectomeDB2025; inferred from the human pair; PMID 12036876, 12736251
- CD40LG: listed by ConnectomeDB2025; inferred from the human pair; PMID 17372166, 22461623
- CFH: listed by ConnectomeDB2025; inferred from the human pair; PMID 9558116
- EDIL3: listed by ConnectomeDB2025; inferred from the human pair; PMID 22447028
- F10: listed by ConnectomeDB2025; inferred from the human pair; PMID 2835359
- F11R: listed by ConnectomeDB2025; inferred from the human pair; PMID 11812992, 15528364
- FCER2: listed by ConnectomeDB2025; inferred from the human pair; PMID 7621072
- FGA: listed by ConnectomeDB2025; inferred from the human pair; PMID 11588042, 1671533
- FGG: listed by ConnectomeDB2025; inferred from the human pair; PMID 16601240
- GP1BA: listed by ConnectomeDB2025; inferred from the human pair; PMID 14530377
- ICAM1 (Intercellular adhesion molecule 1): listed by ConnectomeDB2025; inferred from the human pair; PMID 11353828, 14507735, 15728350, 16252253, 22996336, 9780171
- ICAM2 (Intercellular adhesion molecule 2): listed by ConnectomeDB2025; inferred from the human pair; PMID 11353828, 15728350, 9786897
- ICAM3 (Intercellular adhesion molecule 3): listed by ConnectomeDB2025; inferred from the human pair; PMID 11353828, 15728350, 7822326, 7905020
- ICAM4 (Intercellular adhesion molecule 4): listed by ConnectomeDB2025; inferred from the human pair; PMID 10846180, 15355350, 16985175
- ICAM5: listed by ConnectomeDB2025; inferred from the human pair; PMID 10741396, 8995416
- ISG15: listed by ConnectomeDB2025; inferred from the human pair; PMID 29100055
- JAM3: listed by ConnectomeDB2025; inferred from the human pair; PMID 12208882, 16093349
- KNG1: listed by ConnectomeDB2025; inferred from the human pair; PMID 10845911
- LPA: listed by ConnectomeDB2025; inferred from the human pair; PMID 16403785
- PTN: listed by ConnectomeDB2025; inferred from the human pair; PMID 28939773
- SPON2: listed by ConnectomeDB2025; inferred from the human pair; PMID 16105980
- THY1: listed by ConnectomeDB2025; inferred from the human pair; PMID 15004192, 15850796
- VCAM1: listed by ConnectomeDB2025; inferred from the human pair; PMID 10438935